# Base excision repair - Streptomyces vinaceus
KEGG pathway svn03410
Organism: Streptomyces vinaceus (Prokaryotes > Bacteria > Actinomycetota > Streptomyces)
Genes are placed on KEGG's reference pathway by orthology. The organism may not use every step.
Class: Genetic Information Processing > Replication and repair

## Genes
* nth (CP980_15795): endonuclease III [K10773; EC 3.2.2.-, 4.2.99.18]
* CP980_28210: uracil-DNA glycosylase [K03648; EC 3.2.2.27]
* CP980_29210: uracil-DNA glycosylase [K03648; EC 3.2.2.27]
* CP980_25820: DNA-3-methyladenine glycosylase [K03652; EC 3.2.2.21]
* CP980_05265: Fpg/Nei family DNA glycosylase [K10563; EC 3.2.2.23, 4.2.99.18]
* CP980_09575: bifunctional DNA-formamidopyrimidine glycosylase/DNA-(apurinic or apyrimidinic site) lyase [K10563; EC 3.2.2.23, 4.2.99.18]
* CP980_08815: Fpg/Nei family DNA glycosylase [K05522; EC 3.2.2.-, 4.2.99.18]
* CP980_22080: Fpg/Nei family DNA glycosylase [K05522; EC 3.2.2.-, 4.2.99.18]
* CP980_06515: DNA-3-methyladenine glycosylase 2 family protein [K13529; EC 3.2.2.21]
* CP980_11940: DNA-3-methyladenine glycosylase I [K01246; EC 3.2.2.20]
* CP980_28550: G/U mismatch-specific DNA glycosylase [K03649; EC 3.2.2.28]
* xth (CP980_06720): exodeoxyribonuclease III [K01142; EC 3.1.11.2]
* xth (CP980_19950): exodeoxyribonuclease III [K01142; EC 3.1.11.2]
* CP980_24280: deoxyribonuclease IV [K01151; EC 3.1.21.2]
* polA (CP980_25005): DNA polymerase I [K02335; EC 2.7.7.7]
* ligA (CP980_03560): NAD-dependent DNA ligase LigA [K01972; EC 6.5.1.2]
* ligA (CP980_10020): NAD-dependent DNA ligase LigA [K01972; EC 6.5.1.2]
